Lipopolysaccharide biosynthesis in Alcanivorax nanhaiticus

Class: Bacterial outer membrane biogenesis. Proteins placed by automatic annotation (unreviewed entries).

Member: 3-deoxy-8-phosphooctulonate synthase (EC 2.5.1.55). Genes: kdsA (Y5S_00889, A0A095UT15)
  D-arabinose 5-phosphate + phosphoenolpyruvate + H2O = 3-deoxy-alpha-D-manno-2-octulosonate-8-phosphate + phosphate [RHEA:14053]
Member: Kdo2-lipid IVA acyltransferase (EC 2.3.1.241). Genes: lpxL (Y5S_02449, A0A095SJ55)
  an alpha-Kdo-(2->4)-alpha-Kdo-(2->6)-lipid IVA + a fatty acyl-[ACP] = an alpha-Kdo-(2->4)-alpha-Kdo-(2->6)-(acyl)-lipid IVA + holo-[ACP] [RHEA:69396]
